Drug metabolism in Streptococcus anginosus F0211
Subsystem of AGORA2 Streptococcus anginosus F0211, a genome-scale metabolic model of Streptococcus anginosus F0211, version 2.01. It holds 4 reactions and 2 genes.

reaction | equation | compartment | EC | gene rule | PMID
Chloramphenicol Microbiota nitroreduction | Chloramphenicol + proton + Nicotinamide adenine dinucleotide phosphate - reduced <=> Water + Nicotinamide adenine dinucleotide phosphate + Nitrosochloramphenicol | cytosol | - | 706437.3.1783.peg | -
Clonazepam Microbiota nitroreduction | Clonazepam + 3 proton + 3 Nicotinamide adenine dinucleotide phosphate - reduced <=> 7-Aminoclonazepam + 2 Water + 3 Nicotinamide adenine dinucleotide phosphate | cytosol | - | 706437.3.1783.peg | -
Cytidine Deaminase (Gemcitabine) | Gemcitabine + Water + proton => 2,2-Difluorodeoxyuridine + Ammonium | cytosol | - | 706437.3.1542.peg | -
Nitrazepam Microbiota nitroreduction | 3 proton + 3 Nicotinamide adenine dinucleotide phosphate - reduced + Nitrazepam, Benzalin, Neozepam <=> 7-Amino Nitrozepam + 2 Water + 3 Nicotinamide adenine dinucleotide phosphate | cytosol | - | 706437.3.1783.peg | -